Organism: Methylobacter tundripaludum. Proteins placed by automatic annotation (unreviewed entries).

Sub-pathway: dimethylallyl diphosphate from (2E)-4-hydroxy-3-methylbutenyl diphosphate
Step 1 of 1: 4-hydroxy-3-methylbut-2-enyl diphosphate reductase (EC 1.17.7.4). Genes: ispH (B0F88_11838, A0A2S6GLG9)
  isopentenyl diphosphate + 2 oxidized [2Fe-2S]-[ferredoxin] + H2O = (2E)-4-hydroxy-3-methylbut-2-enyl diphosphate + 2 reduced [2Fe-2S]-[ferredoxin] + 2 H(+) [RHEA:24488]
  dimethylallyl diphosphate + 2 oxidized [2Fe-2S]-[ferredoxin] + H2O = (2E)-4-hydroxy-3-methylbut-2-enyl diphosphate + 2 reduced [2Fe-2S]-[ferredoxin] + 2 H(+) [RHEA:24825]

Pathway: dimethylallyl diphosphate biosynthesis (isoprenoid biosynthesis) in Methylobacter tundripaludum.
